Pathway: Polycyclic aromatic hydrocarbon degradation - Microcella humidisoli
KEGG pathway mhum00624
Organism: Microcella humidisoli (Prokaryotes > Bacteria > Actinomycetota > Microcella)
Derived from the reference map by orthology, which does not show that the pathway is active here.
Class: Metabolism > Xenobiotics biodegradation and metabolism

[Reactions]
  3,4-Dihydroxybenzoate => 3-Carboxy-cis,cis-muconate. 3,4-Dihydroxybenzoate + Oxygen <=> 3-Carboxy-cis,cis-muconate (R01631, EC 1.13.11.3). Catalysed by protocatechuate 3,4-dioxygenase, alpha subunit: pcaG (NNL39_07970); protocatechuate 3,4-dioxygenase, beta subunit: pcaH (NNL39_07965).
  3,4-Dihydroxybenzoate => 4-Carboxy-2-hydroxymuconate semialdehyde. 3,4-Dihydroxybenzoate + Oxygen <=> 4-Carboxy-2-hydroxymuconate semialdehyde (R01632, EC 1.13.11.8). Catalysed by protocatechuate 4,5-dioxygenase, beta chain: NNL39_01420.
